Organism: Zea mays M162W
Source: MaizeGDB_E2P2_M162W E2P2 pathway table (computationally predicted pathway/genome database)

Reaction steps:
1. thymine + NADPH + H+ => 5,6-dihydrothymine + NADP+ (EC 1.3.1.2)
   no enzyme is linked to this step in the database
2. 5,6-dihydrothymine + H2O => 3-(carbamoylamino)-2-methylpropanoate + H+ (EC 3.5.2.2)
   enzyme: dihydropyrimidinase, encoded by Zm00033ab158890, Zm00033ab268810, Zm00033ab416190, Zm00033ab433260, Zm00033ab448630
3. 3-(carbamoylamino)-2-methylpropanoate + H2O + 2 H+ => (R)-3-amino-2-methylpropanoate + ammonium + CO2 (EC 3.5.1.6)
   enzyme: beta-ureidopropionase, encoded by Zm00033ab341160

Genes (6): Zm00033ab158890, Zm00033ab268810, Zm00033ab416190, Zm00033ab433260, Zm00033ab448630, Zm00033ab341160

The pathway described above is: thymine degradation

Identifier: PWY-6430
Synonyms: uracil degradation (reductive)
Pathway class: Pyrimidine Nucleobase Degradation
Linked pathways: thymine -> pyrimidine deoxyribonucleosides degradation
Evidence in the reference record: computational

Summary (from the reference record of this pathway):
General Background Pyrimidines can be catabolized through three different pathways. The best characterized is the reductive pathway (this pathway and uracil degradation II (reductive)) in which pyrimidines are reduced toβ-amino acids, CO2 and ammonia. The pathway is found in mammals, plants, some fungi and microorganisms [PMID 13428755, 13416173, 16656066, 16655478, 10656811]. The oxidative pathway (see uracil degradation I (oxidative)) is only found in a few bacterial species and has not been characterized nearly as well. In it uracil is converted to urea and malonate via barbiturate [PMID 12981104, 14955523]. A third pathway has recently been discovered in E. coli and other bacteria, but has not been characterized yet [PMID 16540542]. About This Pathway Some bacterial species are known to catabolize pyrimidines via a reductive pathway leading to the production of β-amino acids. The reductive pathway has been observed in various microorganisms including Clostridium uracilicum [PMID 13416173, 13416174], Acidovorax facilis [PMID 4986615], Escherichia coli B [PMID 3553866], Pseudomonas aeruginosa [PMID 1903745], Ralstonia pickettii [PMID 7710277], Pseudomonas stutzeri, Pseudomonas putida [PMID 11759049], Burkholderia cepacia, Salmonella enterica enterica serovar Typhimurium [PMID 3926948] and Brevibacillus agri [PMID 12670488]. The reductive pathway of thymine is essentially the same in mammalian tissues [PMID 12981074, 13428755]. The product of the pathway, (R)-3-amino-2-methylpropanoate, is is a non-protein amino acid [PMID 4841987]. The stereoisomer of this compound, (S)-3-amino-2-methylpropanoate, is produced via the degradation of L-valine (see valine degradation I). While the (S) isomer is reabsorbed into the plasma, the (R) isomer is eliminated in urine [PMID 4841987, 6945923]. The pathway proceeds in three sequential enzymatic steps. The first enzyme is (NADP)-dependent dihydropyrimidine dehydrogenase (EC 1.3.1.2), which catalyzes the reversible reduction of both uracil and thymine to 5,6-dihydrouracil and 5,6-dihydrothymine, respectively. The second enzyme, dihydropyrimidinase (EC 3.5.2.2) performs reversible hydrolytic ring-opening of 5,6-dihydrouracil and 5,6-dihydrothymine to 3-ureidopropionate and 3-ureido-isobutyrate, respectively. Finally, 3-amino-isobutyrate synthase / β-alanine synthase (EC 3.5.1.6) catalyzes the irreversible hydrolysis of 3-ureidopropionate and 3-ureido-isobutyrate to β-alanine and 3-amino-isobutyrate, respectively, in a reaction that produces ammonium and carbon dioxide.
